Mismatch repair - Rhodoblastus sp. SSC7
KEGG pathway rhj03430
Organism: Rhodoblastus sp. SSC7 (Prokaryotes > Bacteria > Alphaproteobacteria > Rhodoblastus)
Projected from a reference pathway through KEGG orthologs, so not all of it need apply to this organism.
Only part of this genome's gene assignments is listed here.
Class: Genetic Information Processing > Replication and repair

Genes:
- ligA (HZY79_10540): NAD-dependent DNA ligase LigA [K01972; EC 6.5.1.2]
- dnaE (HZY79_13110): DNA polymerase III subunit alpha [K02337; EC 2.7.7.7]
- HZY79_03255: DNA polymerase III subunit beta [K02338; EC 2.7.7.7]
- HZY79_12520: DNA polymerase III subunit chi [K02339; EC 2.7.7.7]
- holA (HZY79_04770): DNA polymerase III subunit delta [K02340; EC 2.7.7.7]
- dnaQ (HZY79_04035): DNA polymerase III subunit epsilon [K02342; EC 2.7.7.7]
- HZY79_11865: 3'-5' exonuclease [K02342; EC 2.7.7.7]
- HZY79_00925: DNA polymerase III subunit gamma/tau [K02343; EC 2.7.7.7]
- mutS (HZY79_01240): DNA mismatch repair protein MutS [K03555]
- mutL (HZY79_02620): DNA mismatch repair protein MutL [K03572]
- HZY79_15875: exodeoxyribonuclease VII small subunit [K03602; EC 3.1.11.6]
- HZY79_10590: UvrD-helicase domain-containing protein [K03657; EC 5.6.2.4]
- HZY79_00305: DNA adenine methylase [K06223; EC 2.1.1.72]
- HZY79_05390: DNA adenine methylase [K06223; EC 2.1.1.72]
- recJ (HZY79_11265): single-stranded-DNA-specific exonuclease [K07462; EC 3.1.-.-]
